Glycine, serine and threonine metabolism in unclassified Lachnoclostridium (metagenomic species pangenome msp_0177)
Subsystem of Gut microbiome atlas model msp_0177, a genome-scale metabolic model of unclassified Lachnoclostridium (metagenomic species pangenome msp_0177). It holds 17 reactions.
The model file names no subsystems; reactions are grouped by the subsystem or pathway that their identifiers have in BiGG, VMH, KEGG or MetaCyc, so a group may be only a fragment of its pathway.

1. D-serine ammonia-lyase (rxn00166), EC 4.3.1.18
   D-Serine => NH3 + Pyruvate  (cytosol)

2. ATP:L-aspartate 4-phosphotransferase (rxn00337), EC 2.7.2.4
   ATP + L-Aspartate + H+ <=> ADP + 4-Phospho-L-aspartate  (cytosol)

3. L-Aspartate-4-semialdehyde:NADP+ oxidoreductase (phosphorylating) (rxn01643), EC 1.2.1.11
   NADP + Phosphate + L-Aspartate4-semialdehyde <=> NADPH + 4-Phospho-L-aspartate  (cytosol)

4. L-Cystathionine Lysteine-lyase (deaminating) (rxn00742), EC 4.4.1.1
   H2O + Cystathionine <=> NH3 + L-Cysteine + 2-Oxobutyrate  (cytosol)

5. O-Phospho-L-homoserine phospho-lyase (adding water) (rxn01069), EC 4.2.3.1, 4.2.99.2
   H2O + O-Phospho-L-homoserine => Phosphate + H+ + L-Threonine  (cytosol)

6. L-threonine ammonia-lyase (rxn00737), EC 4.3.1.19
   L-Threonine => NH3 + 2-Oxobutyrate  (cytosol)

7. L-Allothreonine acetaldehyde-lyase (rxn04142), EC 4.1.2.5
   L-Allothreonine => Glycine + Acetaldehyde  (cytosol)

8. S-Adenosyl-L-methionine:glycine methyltransferase (rxn00270), EC 2.1.1.20, 2.1.1.156
   S-Adenosyl-L-methionine + Glycine => S-Adenosyl-homocysteine + H+ + Sarcosine  (cytosol)

9. Sarcosine:oxygen oxidoreductase (demethylating) (rxn00433), EC 1.5.3.1
   H2O + O2 + Sarcosine => H2O2 + Glycine + Formaldehyde  (cytosol)

10. Glycine:2-oxoglutarate aminotransferase (rxn00275), EC 2.6.1.4
   2-Oxoglutarate + Glycine <=> L-Glutamate + Glyoxalate  (cytosol)

11. 3-Phosphoserine:2-oxoglutarate aminotransferase (rxn02914), EC 2.6.1.52
   2-Oxoglutarate + phosphoserine <=> L-Glutamate + 3-Phosphonooxypyruvate  (cytosol)

12. L-2,4-diaminobutyrate:2-oxoglutarate 4-aminotransferase (rxn04786), EC 2.6.1.76
   L-Glutamate + L-Aspartate4-semialdehyde <=> 2-Oxoglutarate + L-2,4-Diaminobutyrate  (cytosol)

13. L-2,4-diaminobutanoate carboxy-lyase (rxn07465), EC 4.1.1.86
   H+ + L-2,4-Diaminobutyrate => CO2 + 1,3-Propanediamine  (cytosol)

14. 3-Phospho-D-glycerate:NAD+ 2-oxidoreductase (rxn01101), EC 1.1.1.95
   NADH + H+ + 3-Phosphonooxypyruvate => NAD + 3-Phosphoglycerate  (cytosol)

15. L-Threonine acetaldehyde-lyase (rxn00541), EC 4.1.2.5
   Glycine + Acetaldehyde => L-Threonine  (cytosol)

16. 5,10-Methylenetetrahydrofolate:glycine hydroxymethyltransferase (rxn00692), EC 2.1.2.1
   H2O + Glycine + 5-10-Methylenetetrahydrofolate <=> L-Serine + Tetrahydrofolate  (cytosol)

17. L-serine ammonia-lyase (rxn00165), EC 4.2.1.13, 4.3.1.15, 4.3.1.17, 4.3.1.19
   L-Serine => NH3 + Pyruvate  (cytosol)